Organism: Clostridium grantii DSM 8605. Proteins placed by automatic annotation (unreviewed entries).

Sub-pathway: L-homoserine from L-aspartate
Step 1 of 3: aspartate kinase (EC 2.7.2.4). Genes: SAMN02745207_00348 (A0A1M5QXK6), SAMN02745207_00601 (A0A1M5RLI1)
  L-aspartate + ATP = 4-phospho-L-aspartate + ADP [RHEA:23776]
Step 2 of 3: aspartate-semialdehyde dehydrogenase (EC 1.2.1.11). Genes: asd (SAMN02745207_04098, A0A1M5Y1F3)
  L-aspartate 4-semialdehyde + phosphate + NADP(+) = 4-phospho-L-aspartate + NADPH + H(+) [RHEA:24284]
Step 3 of 3: homoserine dehydrogenase (EC 1.1.1.3). Genes: SAMN02745207_03568 (A0A1M5XD50)
  L-homoserine + NADP(+) = L-aspartate 4-semialdehyde + NADPH + H(+) [RHEA:15761]

Sub-pathway: L-methionine from L-homocysteine (MetH route)
Step 1 of 1: methionine synthase (EC 2.1.1.13). Genes: SAMN02745207_02680 (A0A1M5W5F8)
  (6S)-5-methyl-5,6,7,8-tetrahydrofolate + L-homocysteine = (6S)-5,6,7,8-tetrahydrofolate + L-methionine [RHEA:11172]

Sub-pathway: O-acetyl-L-homoserine from L-homoserine
Step 1 of 1: homoserine O-acetyltransferase (EC 2.3.1.31). Genes: metAA (SAMN02745207_02169, A0A1M5V986)
  L-homoserine + acetyl-CoA = O-acetyl-L-homoserine + CoA [RHEA:13701]

Pathway: L-methionine biosynthesis via de novo pathway (amino-acid biosynthesis) in Clostridium grantii DSM 8605.
